superpathway of pyrimidine deoxyribonucleoside salvage

Organism: Manihot esculenta
Source: CassavaCyc table of unknown date (computationally predicted pathway/genome database)

Identifier: PWY-7200
Pathway class: Pyrimidine Nucleotide Salvage
Sub-pathways: pyrimidine deoxyribonucleosides salvage; pyrimidine deoxyribonucleotide phosphorylation
Evidence in the reference record: computational

Summary (from the reference record of this pathway):
General Background Deoxyribonucleotides are synthesised de novo at the diphosphate level through reduction of the 2’-hydroxyl group of the corresponding ribonucleotides (see pyrimidine deoxyribonucleotides de novo biosynthesis I). This reduction is mediated by the key enzyme ribonucleoside-diphosphate reductase. The de novo synthesis of ribonucleotides is very expensive, and organisms have adapted to salvage potential precursors from their environment. Since nucleotides can not be imported into the cell due to the negative charge of the phosphate groups, salvage is limited to free bases and nucleosides. Salvage is very important for many types of organisms and cells. It has been shown that in quiescent or terminally differentiated mammalian cells, resting in the G0 phase, ribonucleotide reductase is not produced due to a block during transcription and the cells rely on salvage for deoxyribonucleotides for DNA repair [PMID 3044582, 1696835]. Similarly, the salvage pathway is the sole provider of deoxyribonucleotides to be used in DNA repair or mitochondrial DNA replication in G1 cells. Studies with the plant Arabidopsis thaliana showed that uracil salvage is necessary for early development [PMID 19563437] and that uridine salvage plays a crucial role in photoassimilate allocation and partioning [PMID 21828290]. The deoxyribonucleosides enter through the cell membrane by facilitated diffusion via a low affinity, high capacity, non-concentrative nucleoside carrier protein with a wide specificity, possessed by almost all animal cells [PMID 3048401]. The next step in the salvage pathway is the phosphorylation of the nucleosides to monophosphates. Once phosphorylation occurs, the nucleotides are trapped intracellularly due to their negative charge. About This Pathway Deoxyribonucleoside kinases salvage deoxyribonucleosides by phosphorylating them at the 5' position. The key enzymes in the salvage of pyrimidine deoxyribonucleosides are thymidine kinase (EC 2.7.1.21), (which also phosphorylates deoxyuridine) and deoxycytidine kinase (EC 2.7.1.74). This salvage pathway is well characterized in bacteria [PMID 402352], mammals [PMID 7494863], and plants [PMID 22897443]. Mammalian cells contain both of these kinases. In humans deoxycytidine kinase is encoded by the DCK gene, while two isozymes, encoded by TK1 and TK2, catalyze thymidine kinase activity [PMID 6281270, 8380161]. Arabidopsis thaliana posseses two thymidine kinase genes (TK1a and TK1b), and a broad substrate range deoxynucleoside kinase encoded by a single DNK gene that can phosphorylate both 2'-deoxyuridine and 2'-deoxycytidine [PMID 22897443]. Most eubacteria also employ this salvage pathway. However, some organisms, including Escherichia coli and Salmonella enterica enterica serovar Typhi, lack the enzyme that phosphorylates deoxycytidine. The yeast Saccharomyces cerevisiae does not have any deoxyribonucleoside kinases, and thus does not possess this pathway. In addition to these two kinases, the pathway also shows how 2'-deoxycytidine can be salvaged for the synthesis of deoxythymidine nucleotides. This is enabled by deamination to 2'-deoxyuridine, followed by phosphorylation by thymidine kinase to form dUMP. The latter can be converted directly to dTMP by the action of thymidylate synthase (EC 2.1.1.45). Once formed, the monophosphates are phosphorylated further to form the triphosphates that are required for DNA synthesis. dTMP is phosphorylated to the diphosphate form by a specific dTMP kinase (EC 2.7.4.9), while dCMP is phosphorylated in eukaryotes by the bifunctional UMP/CMP kinase (EC 2.7.4.14) and in prokaryotes by a dedicated (d)CMP kinase (EC 2.7.4.25). Both diphosphates, dUDP and dCDP, are phosphorylated to the triphosphate forms by the broad-substrate range nucleoside-diphosphate kinase (EC 2.7.4.6).

Reactions in order:
[pyrimidine deoxyribonucleosides salvage]
1. H+ + H2O + 2'-deoxycytidine => 2'-deoxyuridine + ammonium (EC 3.5.4.5; CYTIDEAM-RXN)
   enzyme: deoxycytidine deaminase, encoded by Manes.01G223600, Manes.05G000800
2. 2'-deoxyuridine + ATP => H+ + dUMP + ADP (EC 2.7.1.145, 2.7.1.21; DURIDKI-RXN)
   enzyme: deoxyuridine kinase, encoded by Manes.01G168200, Manes.02G127400, Manes.02G194600, Manes.13G064000, Manes.18G103500
3. a 5,10-methylenetetrahydrofolate + dUMP => dTMP + a 7,8-dihydrofolate (EC 2.1.1.45; THYMIDYLATESYN-RXN)
   enzyme: thymidylate synthase, encoded by Manes.04G073700, Manes.11G084400, Manes.18G020100
4. thymidine + ATP => H+ + dTMP + ADP (EC 2.7.1.145, 2.7.1.21; THYKI-RXN)
   enzyme: thymidine kinase, encoded by Manes.01G168200, Manes.02G127400, Manes.13G064000, Manes.S070500
5. 2'-deoxycytidine + a nucleoside triphosphate => dCMP + a nucleoside diphosphate + H+ (EC 2.7.1.74; DEOXYCYTIDINE-KINASE-RXN)
   enzyme: 2'-deoxycytidine kinase, encoded by Manes.02G194600, Manes.18G103500
   follows step 1
[pyrimidine deoxyribonucleotide phosphorylation]
6. ATP + dCMP => ADP + dCDP (EC 2.7.4.25, 2.7.4.14, 2.7.4.13; RXN-7913)
   enzyme: dCMP kinase, encoded by Manes.02G200000, Manes.05G059600, Manes.14G090800
7. ATP + dCDP => ADP + dCTP (EC 2.7.4.6; DCDPKIN-RXN)
   enzyme: nucleoside-diphosphate kinase, encoded by Manes.14G055000, Manes.14G034500, Manes.06G115500, Manes.04G147100, Manes.02G009500, Manes.01G273800, Manes.01G048900
   enzyme: dCDP kinase, encoded by Manes.05G056000
8. ATP + dTMP => ADP + dTDP (EC 2.7.4.12, 2.7.4.13, 2.7.4.9; DTMPKI-RXN)
   enzyme: dTMP kinase, encoded by Manes.14G169300, Manes.14G170700
9. ATP + dTDP => ADP + dTTP (EC 2.7.4.6; DTDPKIN-RXN)
   enzyme: nucleoside-diphosphate kinase, encoded by Manes.14G055000, Manes.14G034500, Manes.06G115500, Manes.04G147100, Manes.02G009500, Manes.01G273800, Manes.01G048900
   enzyme: dTDP kinase, encoded by Manes.05G056000

Genes (24): Manes.01G223600, Manes.05G000800, Manes.01G168200, Manes.02G127400, Manes.02G194600, Manes.13G064000, Manes.18G103500, Manes.04G073700, Manes.11G084400, Manes.18G020100, Manes.S070500, Manes.02G200000, Manes.05G059600, Manes.14G090800, Manes.14G055000, Manes.14G034500, Manes.06G115500, Manes.05G056000, Manes.04G147100, Manes.02G009500, Manes.01G273800, Manes.01G048900, Manes.14G169300, Manes.14G170700
